Organism: Micromonas pusilla CCMP1545
Source: PlantRegMap
Method: promoter scan with the factor's binding motif, no further support

Genes with the motif in their promoter (149):
MicpuC2.EuGene.0000050232, gw1.3.686.1, estExt_fgenesh2_kg.C_30131, MicpuC2.EuGene.0000070614, MicpuC2.EuGene.0000100233, MicpuC2.est_orfs.1_306_4269596:1, MicpuC2.fgenesh1_pg.C_scaffold_6000251, MicpuC2.EuGene.0000150104, gw1.5.342.1, MicpuC2.EuGene.0000170178, gm1.1264_g, MicpuC2.AZW_estExt_fgenesh1_pm.C_20034, MicpuC2.est_orfs.2_3359_4269708:2, MicpuC2.estExt_Genewise1Plus.C_60606, e_gw1.2.359.1, gm1.8479_g, MicpuC2.EuGene.0000010550, e_gw1.19.124.1, MicpuC2.EuGene.0000010258, MicpuC2.estExt_fgenesh1_pg.C_180053, MicpuC2.EuGene.0000020396, MicpuC2.gw1.12.501.1, e_gw1.9.164.1, e_gw1.2.1170.1, MicpuC2.fgenesh1_pg.C_scaffold_17000010,
fgenesh2_kg.8_#_106_#_4273633:1, e_gw1.12.5.1, MicpuC2.e_gw1.1.762.1, gw1.8.491.1, MicpuC2.AZW_EuGene.0000110306, MicpuC2.EuGene.0000040217, e_gw1.3.1133.1, MicpuC2.EuGene.0000180109, estExt_fgenesh1_kg.C_20236, MicpuC2.e_gw1.18.194.1, MicpuC2.EuGene.0000070565, MicpuC2.estExt_Genewise1.C_20032, fgenesh2_kg.3_#_66_#_4277957:1, MicpuC2.est_orfs.2_3979_4275074:1, estExt_fgenesh1_pm.C_110040, MicpuC2.estExt_Genewise1Plus.C_150010, MicpuC2.estExt_fgenesh1_pg.C_90053, MicpuC2.EuGene.0000120317, MicpuC2.EuGene.0000010257, MicpuC2.EuGene.0000150005, MicpuC2.EuGene.0000100435, MicpuC2.EuGene.0000170205, MicpuC2.EuGene.0000060401, MicpuC2.estExt_fgenesh1_pm.C_30089, fgenesh1_pg.2_#_224,
gw1.17.333.1, MicpuC2.est_orfs.16_5152_4277785:1, MicpuC2.EuGene.0000190036, MicpuC2.EuGene.0000170335, MicpuC2.estExt_fgenesh1_pg.C_10204, MicpuC2.EuGene.0000010070, e_gw1.14.211.1, MicpuC2.estExt_Genewise1.C_40649, estExt_fgenesh2_kg.C_30033, MicpuC2.fgenesh1_pg.C_scaffold_11000056, MicpuC2.EuGene.0000070613, MicpuC2.EuGene.0000110100, MicpuC2.EuGene.0000090090, MicpuC2.EuGene.0000080568, fgenesh2_kg.2_#_374_#_4271614:1, MicpuC2.EuGene.0000040051, MicpuC2.EuGene.0000180100, gw1.4.1237.1, estExt_fgenesh2_kg.C_2_t10373, e_gw1.5.1142.1, MicpuC2.EuGene.0000080540, MicpuC2.EuGene.0000190124, MicpuC2.PR_0700000023, fgenesh1_kg.2_#_241_#_70844, gm1.4887_g,
MicpuC2.EuGene.0000080092, MicpuC2.EuGene.0000030586, MicpuC2.estExt_Genewise1Plus.C_80076, MicpuC2.est_orfs.2_3807_4269654:2, estExt_fgenesh2_kg.C_60096, MicpuC2.est_orfs.10_2101_4275489:1, e_gw1.4.589.1, MicpuC2.estExt_fgenesh1_pg.C_120052, MicpuC2.EuGene.0000020030, MicpuC2.gw1.1.722.1, MicpuC2.estExt_fgenesh1_pg.C_10270, MicpuC2.fgenesh1_pm.C_scaffold_1000049, MicpuC2.estExt_Genewise1Plus.C_140268, gw1.9.774.1, MicpuC2.EuGene.0000190011, MicpuC2.estExt_fgenesh1_kg.C_20056, MicpuC2.fgenesh1_pg.C_scaffold_17000179, estExt_Genewise1.C_2_t20409, MicpuC2.EuGene.0000110063, estExt_fgenesh3_kg.C_80016, e_gw1.10.315.1, MicpuC2.EuGene.0000110307, MicpuC2.EuGene.0000050765, MicpuC2.est_orfs.13_5772_4277193:1, gm1.4496_g,
e_gw1.1.712.1, fgenesh1_pm.2_#_548, gw1.1.2107.1, fgenesh1_pm.7_#_80, MicpuC2.EuGene.0000070533, gm1.4783_g, estExt_fgenesh2_kg.C_2_t10207, e_gw1.3.721.1, MicpuC2.EuGene.0000070532, gm1.8478_g, MicpuC2.estExt_Genewise1.C_20681, fgenesh1_pm.8_#_107, MicpuC2.EuGene.0000070610, gm1.492_g, MicpuC2.est_orfs.8_8061_4272324:4, gm1.6243_g, estExt_Genemark1.C_150135, gm1.1182_g, estExt_fgenesh1_pg.C_40024, MicpuC2.EuGene.0000010346, estExt_fgenesh2_kg.C_120038, gm1.1556_g, MicpuC2.EuGene.0000020084, fgenesh2_kg.2_#_281_#_4276317:2, gm1.1915_g,
MicpuC2.EuGene.0000170082, MicpuC2.est_orfs.14_2705_4279201:1, MicpuC2.EuGene.0000020314, MicpuC2.EuGene.0000110225, MicpuC2.e_gw1.7.198.1, fgenesh1_pm.12_#_141, MicpuC2.e_gw1.10.345.1, MicpuC2.est_orfs.12_7784_4273840:1, MicpuC2.EuGene.0000040010, MicpuC2.EuGene.0000120069, estExt_Genewise1Plus.C_2_t20248, MicpuC2.EuGene.0000080639, MicpuC2.EuGene.0000100496, gm1.1450_g, MicpuC2.EuGene.0000090043, MicpuC2.est_orfs.17_5472_4276211:4, MicpuC2.EuGene.0000080498, MicpuC2.est_orfs.5_7043_4272418:1, MicpuC2.est_orfs.3_1462_4275616:1, MicpuC2.est_orfs.14_2639_4271803:1, gm1.1922_g, estExt_fgenesh1_pm.C_2_t10220, fgenesh1_pg.10_#_3, MicpuC2.EuGene.0000030514

Regulon: estExt_Genemark1.C_1_t20353 targets
